FAM120A
Organism: Homo sapiens

Predicted complexes listed under this subunit:
1. ZFR, FAM120A [hu.MAP3]
2. TNK1, FAM120A [hu.MAP3]